Organism: Trichophyton tonsurans CBS 112818. Proteins placed by automatic annotation (unreviewed entries).

Other members. Genes: TESG_06996 (F2S7V5)

Pathway: protein neddylation (protein modification) in Trichophyton tonsurans CBS 112818.
